RNA processing > organelle machinery > RNA modification > C-to-U RNA editing > PPR-type RNA editing factor activities > RNA editing factor (MEF11)
Calamus simplicifolius, MapMan bin assignment (PLAZA 5.0)

Identifier: 16.11.3.3.4.9
Parent bin: RNA processing > organelle machinery > RNA modification > C-to-U RNA editing > PPR-type RNA editing factor activities

Genes assigned to this bin (1):
- CALSI_Maker00033471
